One subsystem of Path2Models BMID000000141343, a genome-scale metabolic model of Delftia sp. (strain Cs1-4): 6 reactions and 11 genes.
The model assigns no subsystems; reactions are grouped by the KEGG pathway of their KEGG reaction, so a group may be only a fragment of its pathway. Arrows are two-way because the pipeline did not curate directions.

reaction | equation | compartment | EC | gene rule | PMID
dTDP-6-deoxy-L-talose:NADP+ 4-oxidoreductase | H(+) + dTDP-4-dehydro-6-deoxy-L-mannose(2-) + NADPH ⇌ NADP(+) + dTDP-6-deoxy-beta-L-mannose | intracellular | 1.1.1.133, 1.1.1.134 | DelCs14_5241 or MetaCyc_GH2F_4991_MONOMER or MetaCyc_GH2F_5323_MONOMER | -
dTDP-4-dehydro-6-deoxy-D-glucose 3,5-epimerase | dTDP-4-dehydro-6-deoxy-L-mannose(2-) ⇌ dTDP-4-dehydro-6-deoxy-alpha-D-glucose | intracellular | 5.1.3.13 | DelCs14_5239 or MetaCyc_GH2F_5321_MONOMER | -
dTDPglucose 4,6-hydro-lyase | H2O + dTDP-4-dehydro-6-deoxy-alpha-D-glucose ⇌ dTDP-alpha-D-glucose | intracellular | 4.2.1.46 | DelCs14_5242 or MetaCyc_GH2F_5324_MONOMER | -
dTTP:alpha-D-glucose-1-phosphate thymidylyltransferase | H(+) + diphosphate(3-) + dTDP-alpha-D-glucose ⇌ H(+) + dTTP(3-) + alpha-D-glucose 1-phosphate(2-) | intracellular | 2.7.7.24, 2.7.7.33 | DelCs14_5240 or MetaCyc_GH2F_5322_MONOMER | -
1D-myo-inositol-3-phosphate lyase (isomerizing) | beta-D-glucose 6-phosphate(2-) ⇌ 1D-myo-inositol 3-phosphate(2-) | intracellular | 5.5.1.4 | - | -
1D-myo-Inositol 3-phosphate phosphohydrolase | H2O + 1D-myo-inositol 3-phosphate(2-) ⇌ myo-inositol + phosphate | intracellular | 3.1.3.25 | DelCs14_4343 or MetaCyc_GH2F_4417_MONOMER | -

Subsystem: Streptomycin biosynthesis